A KEGG organism pathway
Organism: Flavobacterium keumense (Prokaryotes > Bacteria > Bacteroidota > Flavobacterium)
Genes are placed on KEGG's reference pathway by orthology. The organism may not use every step.
Only part of this genome's gene assignments is listed here.

[Reactions]
- (S)-3-Hydroxyhexadecanoyl-CoA <=> 3-Oxopalmitoyl-CoA. (S)-3-Hydroxyhexadecanoyl-CoA + NAD+ <=> 3-Oxopalmitoyl-CoA + NADH + H+ (R04737, EC 1.1.1.35). Catalysed by 3-hydroxyacyl-CoA dehydrogenase: MG292_10220.
- 3-Oxopalmitoyl-CoA <=> Tetradecanoyl-CoA + Acetyl-CoA. Tetradecanoyl-CoA + Acetyl-CoA <=> CoA + 3-Oxopalmitoyl-CoA (R03991, EC 2.3.1.16). Catalysed by acetyl-CoA acyltransferase: MG292_10225.
- (S)-3-Hydroxytetradecanoyl-CoA <=> 3-Oxotetradecanoyl-CoA. (S)-3-Hydroxytetradecanoyl-CoA + NAD+ <=> 3-Oxotetradecanoyl-CoA + NADH (R04739, EC 1.1.1.35). Catalysed by 3-hydroxyacyl-CoA dehydrogenase: MG292_10220.
- 3-Oxotetradecanoyl-CoA <=> Lauroyl-CoA + Acetyl-CoA. Lauroyl-CoA + Acetyl-CoA <=> CoA + 3-Oxotetradecanoyl-CoA (R03858, EC 2.3.1.16). Catalysed by acetyl-CoA acyltransferase: MG292_10225.
- (S)-3-Hydroxydodecanoyl-CoA <=> 3-Oxododecanoyl-CoA. (S)-3-Hydroxydodecanoyl-CoA + NAD+ <=> 3-Oxododecanoyl-CoA + NADH + H+ (R04741, EC 1.1.1.35). Catalysed by 3-hydroxyacyl-CoA dehydrogenase: MG292_10220.
- 3-Oxododecanoyl-CoA <=> Decanoyl-CoA + Acetyl-CoA. Decanoyl-CoA + Acetyl-CoA <=> CoA + 3-Oxododecanoyl-CoA (R04742, EC 2.3.1.16). Catalysed by acetyl-CoA acyltransferase: MG292_10225.
- (S)-Hydroxydecanoyl-CoA <=> 3-Oxodecanoyl-CoA. (S)-Hydroxydecanoyl-CoA + NAD+ <=> 3-Oxodecanoyl-CoA + NADH + H+ (R04743, EC 1.1.1.35). Catalysed by 3-hydroxyacyl-CoA dehydrogenase: MG292_10220.
- 3-Oxodecanoyl-CoA <=> Octanoyl-CoA + Acetyl-CoA. Octanoyl-CoA + Acetyl-CoA <=> CoA + 3-Oxodecanoyl-CoA (R03778, EC 2.3.1.16). Catalysed by acetyl-CoA acyltransferase: MG292_10225.
- (S)-3-Hydroxyoctanoyl-CoA <=> 3-Oxooctanoyl-CoA. (S)-3-Hydroxyoctanoyl-CoA + NAD+ <=> 3-Oxooctanoyl-CoA + NADH + H+ (R04745, EC 1.1.1.35). Catalysed by 3-hydroxyacyl-CoA dehydrogenase: MG292_10220.
- 3-Oxooctanoyl-CoA <=> Hexanoyl-CoA + Acetyl-CoA. Hexanoyl-CoA + Acetyl-CoA <=> CoA + 3-Oxooctanoyl-CoA (R04747, EC 2.3.1.16). Catalysed by acetyl-CoA acyltransferase: MG292_10225.
- (S)-Hydroxyhexanoyl-CoA <=> 3-Oxohexanoyl-CoA. (S)-Hydroxyhexanoyl-CoA + NAD+ <=> 3-Oxohexanoyl-CoA + NADH + H+ (R04748, EC 1.1.1.35). Catalysed by 3-hydroxyacyl-CoA dehydrogenase: MG292_10220.
- 3-Oxohexanoyl-CoA <=> Butanoyl-CoA + Acetyl-CoA. Acetyl-CoA + Butanoyl-CoA <=> CoA + 3-Oxohexanoyl-CoA (R01177, EC 2.3.1.16, 2.3.1.9). Catalysed by acetyl-CoA C-acetyltransferase: MG292_08110; acetyl-CoA acyltransferase: MG292_10225.
- (S)-3-Hydroxybutanoyl-CoA <=> Acetoacetyl-CoA. (S)-3-Hydroxybutanoyl-CoA + NAD+ <=> Acetoacetyl-CoA + NADH + H+ (R01975, EC 1.1.1.35). Catalysed by 3-hydroxyacyl-CoA dehydrogenase: MG292_10220.
- Acetoacetyl-CoA <=> Acetyl-CoA. 2 Acetyl-CoA <=> CoA + Acetoacetyl-CoA (R00238, EC 2.3.1.16, 2.3.1.9). Catalysed by acetyl-CoA C-acetyltransferase: MG292_08110; acetyl-CoA acyltransferase: MG292_10225.
- Hexadecanoic acid <=> Palmitoyl-CoA. ATP + Hexadecanoic acid + CoA <=> AMP + Palmitoyl-CoA + Diphosphate (R01280, EC 6.2.1.3). Catalysed by long-chain-fatty-acid---CoA ligase: MG292_10210.
- Aldehyde <=> Fatty acid. Aldehyde + NAD+ + H2O <=> Fatty acid + NADH + H+ (R00631, EC 1.2.1.3). Catalysed by aldehyde dehydrogenase (NAD+): MG292_09200.

This pathway is Fatty acid degradation - Flavobacterium keumense.
KEGG pathway fke00071
Class: Metabolism > Lipid metabolism

[Modules complete in this genome]
- beta-Oxidation, acyl-CoA synthesis (M00086)
